Biotin biosynthesis in Brumicola nitratireducens FR1064

Class: Cofactor biosynthesis. Proteins placed by automatic annotation (unreviewed entries).

Sub-pathway: 7,8-diaminononanoate from 8-amino-7-oxononanoate (SAM route)
Step 1 of 1: adenosylmethionine--8-amino-7-oxononanoate transaminase (EC 2.6.1.62). Genes: bioA (GNIT_1350, G4QGE9)
  (8S)-8-amino-7-oxononanoate + S-adenosyl-L-methionine = S-adenosyl-4-methylsulfanyl-2-oxobutanoate + (7R,8S)-7,8-diammoniononanoate [RHEA:16861]

Sub-pathway: biotin from 7,8-diaminononanoate
Step 1 of 2: dethiobiotin synthase (EC 6.3.3.3). Genes: bioD (GNIT_1354, G4QGF3)
  (7R,8S)-7,8-diammoniononanoate + CO2 + ATP = (4R,5S)-dethiobiotin + ADP + phosphate + 3 H(+) [RHEA:15805]
Step 2 of 2: biotin synthase (EC 2.8.1.6). Genes: bioB (GNIT_1351, G4QGF0)
  (4R,5S)-dethiobiotin + (sulfur carrier)-SH + 2 reduced [2Fe-2S]-[ferredoxin] + 2 S-adenosyl-L-methionine = (sulfur carrier)-H + biotin + 2 5'-deoxyadenosine + 2 L-methionine + 2 oxidized [2Fe-2S]-[ferredoxin] [RHEA:22060]
